Nitrogen metabolism - Buttiauxella sp. 3AFRM03
KEGG pathway buf00910
Organism: Buttiauxella sp. 3AFRM03 (Prokaryotes > Bacteria > Enterobacteria > Buttiauxella)
Genes are placed on KEGG's reference pathway by orthology. The organism may not use every step.
Class: Metabolism > Energy metabolism

Dissimilatory nitrate reduction, nitrate => ammonia (module M00530, complete in this genome)
1. Nitrate => Nitrite. Nitrite + Acceptor + H2O <=> Nitrate + Reduced acceptor (R00798, EC 1.7.99.-). Catalysed by nitrate reductase / nitrite oxidoreductase, alpha subunit: D8682_25980; nitrate reductase / nitrite oxidoreductase, beta subunit: narH (D8682_25985); nitrate reductase gamma subunit: narI (D8682_25995); nitrate reductase (cytochrome): napA (D8682_21810); nitrate reductase (cytochrome), electron transfer subunit: D8682_21815. Alternatively: Nitrate + Hydroquinone <=> Nitrite + Quinone + H2O (R09497, EC 1.7.5.1). Catalysed by nitrate reductase / nitrite oxidoreductase, alpha subunit: D8682_25980; nitrate reductase / nitrite oxidoreductase, beta subunit: narH; nitrate reductase gamma subunit: narI. Alternatively: 2 Ferrocytochrome + Nitrate <=> 2 Ferricytochrome + Nitrite + H2O (R03071, EC 1.9.6.1). Catalysed by nitrate reductase (cytochrome): napA.
2. Nitrite => Ammonia. Ammonia + 3 NAD+ + 2 H2O <=> Nitrite + 3 NADH + 3 H+ (R00787, EC 1.7.1.15). Catalysed by nitrite reductase (NADH) large subunit: D8682_17180; nitrite reductase (NADH) small subunit: nirD (D8682_17175).

Further reactions
  Carbamoyl phosphate => Carbamate. ATP + Carbamate <=> ADP + Carbamoyl phosphate (R01395, EC 2.7.2.2). Catalysed by carbamate kinase: D8682_09595.
  Ammonia => L-Glutamine. ATP + L-Glutamate + Ammonia <=> ADP + Orthophosphate + L-Glutamine (R00253, EC 6.3.1.2). Catalysed by glutamine synthetase: D8682_15345.
  L-Glutamate <=> Ammonia. L-Glutamate + NADP+ + H2O <=> 2-Oxoglutarate + Ammonia + NADPH + H+ (R00248, EC 1.4.1.13, 1.4.1.4). Catalysed by glutamate dehydrogenase (NADP+): D8682_09840; glutamate synthase (NADPH) large chain: D8682_17945; glutamate synthase (NADPH) small chain: D8682_17940.
  L-Glutamine => L-Glutamate. 2 L-Glutamate + NADP+ <=> L-Glutamine + 2-Oxoglutarate + NADPH + H+ (R00114, EC 1.4.1.13). Catalysed by glutamate synthase (NADPH) large chain: D8682_17945; glutamate synthase (NADPH) small chain: D8682_17940.
  CO2 => HCO3-. HCO3- + H+ <=> CO2 + H2O (R10092, EC 4.2.1.1). Catalysed by carbonic anhydrase: D8682_11310; carbonic anhydrase: D8682_17735.
  Hydroxylamine => Ammonia. Ammonia + NAD+ + H2O <=> Hydroxylamine + NADH + H+ (R00143, EC 1.7.99.1). Catalysed by hydroxylamine reductase: D8682_07770.

Other genes on the map
  D8682_25960: NarK family nitrate/nitrite MFS transporter [K02575]

Modules complete in this genome
  Dissimilatory nitrate reduction, nitrate => ammonia (M00530)
